Reactions with no subsystem in unclassified Ruminococcaceae (metagenomic species pangenome msp_0784) (part 3 of 3)
Subsystem of Gut microbiome atlas model msp_0784, a genome-scale metabolic model of unclassified Ruminococcaceae (metagenomic species pangenome msp_0784). It holds 452 reactions.

- NADPH + H+ + 3-oxo-cis-vacc-11-enoyl-[acyl-carrier protein] -> NADP + (R)-3-hydroxy-cis-vacc-11-enoyl-[acyl-carrier protein] in the cytosol. 3-oxoacyl-[acyl-carrier-protein] reductase (n-C18:1) (EC 1.1.1.100), no gene assigned.
- NADPH + H+ + Acetoacetyl-ACP -> NADP + (R)-3-Hydroxyacyl-[acyl-carrier protein] in the cytosol. 3-oxoacyl-[acyl-carrier-protein] reductase (n-C4:0) (EC 1.1.1.100), no gene assigned.
- H2O + Arbutin-6P -> D-glucose-6-phosphate + Quinol in the cytosol. Arbutin 6-phosphate glucohydrolase (EC 3.2.1.86), no gene assigned.
- S-Adenosyl-L-methionine + S + Dethiobiotin -> L-Methionine + H+ + BIOT + 5'-Deoxyadenosine in the cytosol. Biotin synthase (EC 2.8.1.6), no gene assigned.
- ATP + 1,2-Diacyl-sn-glycerol didodecanoyl -> ADP + 1,2-didodecanoyl-sn-glycerol 3-phosphate in the cytosol. diacylglycerol kinase (n-C12:0) (EC 2.7.1.107), no gene assigned.
- ATP + 1,2-Diacyl-sn-glycerol ditetradecanoyl -> ADP + 1,2-ditetradecanoyl-sn-glycerol 3-phosphate in the cytosol. diacylglycerol kinase (n-C14:0) (EC 2.7.1.107), no gene assigned.
- ATP + 1,2-Diacyl-sn-glycerol ditetradec-7-enoyl -> ADP + 1,2-ditetradec-7-enoyl-sn-glycerol 3-phosphate in the cytosol. diacylglycerol kinase (n-C14:1) (EC 2.7.1.107), no gene assigned.
- ATP + 1,2-Diacyl-sn-glycerol dihexadecanoyl -> ADP + 1,2-dihexadecanoyl-sn-glycerol 3-phosphate in the cytosol. diacylglycerol kinase (n-C16:0) (EC 2.7.1.107), no gene assigned.
- ATP + 1,2-Diacyl-sn-glycerol dihexadec-9-enoyl -> ADP + 1,2-dihexadec-9-enoyl-sn-glycerol 3-phosphate in the cytosol. diacylglycerol kinase (n-C16:1) (EC 2.7.1.107), no gene assigned.
- ATP + 1,2-Diacyl-sn-glycerol dioctadecanoyl -> ADP + 1,2-dioctadecanoyl-sn-glycerol 3-phosphate in the cytosol. diacylglycerol kinase (n-C18:0) (EC 2.7.1.107), no gene assigned.
- ATP + 1,2-Diacyl-sn-glycerol dioctadec-11-enoyl -> ADP + 1,2-dioctadec-11-enoyl-sn-glycerol 3-phosphate in the cytosol. diacylglycerol kinase (n-C18:1) (EC 2.7.1.107), no gene assigned.
- ATP + CoA + H+ + Decanoate -> PPi + AMP + Decanoyl-CoA in the cytosol. fatty-acid-CoA ligase (decanoate transport via vectoral Co-A coupling) (EC 6.2.1.3), no gene assigned.
- ATP + CoA + H+ + Hexanoate -> PPi + AMP + Hexanoyl-CoA in the cytosol. fatty-acid-CoA ligase (hexanoate transport via vectoral Co-A coupling) (EC 6.2.1.3), no gene assigned.
- ATP + CoA + H+ + octanoate -> PPi + AMP + Octanoyl-CoA in the cytosol. fatty-acid-CoA ligase (octanoate transport via vectoral Co-A coupling) (EC 6.2.1.3), no gene assigned.
- H2O + Glycerophosphoserine -> L-Serine + Glycerol-3-phosphate in the cytosol. Glycerophosphodiester phosphodiesterase (Glycerophosphoserine) (EC 3.1.4.46), no gene assigned.
- H2O + 1-Acyl-sn-glycero-3-phosphoethanolamine dodecanoyl -> H+ + Glycerophosphoethanolamine + ddca in the cytosol. Lysophospholipase L1 (2-acylglycerophosphoethanolamine, n-C12:0) (periplasm) (EC 3.1.1.5), no gene assigned.
- H2O + 1-Acyl-sn-glycero-3-phosphoethanolamine tetradecanoyl -> H+ + Glycerophosphoethanolamine + Myristic acid in the cytosol. Lysophospholipase L1 (2-acylglycerophosphoethanolamine, n-C14:0) (periplasm) (EC 3.1.1.5), no gene assigned.
- H2O + 1-Acyl-sn-glycero-3-phosphoethanolamine tetradec-7-enoyl -> H+ + Glycerophosphoethanolamine + tetradecenoate in the cytosol. Lysophospholipase L1 (2-acylglycerophosphoethanolamine, n-C14:1) (periplasm) (EC 3.1.1.5), no gene assigned.
- H2O + 1-Acyl-sn-glycero-3-phosphoethanolamine hexadecanoyl -> H+ + Palmitate + Glycerophosphoethanolamine in the cytosol. Lysophospholipase L1 (2-acylglycerophosphoethanolamine, n-C16:0) (periplasm) (EC 3.1.1.5), no gene assigned.
- H2O + 1-Acyl-sn-glycero-3-phosphoethanolamine hexadec-9-enoyl -> H+ + Glycerophosphoethanolamine + hexadecenoate in the cytosol. Lysophospholipase L1 (2-acylglycerophosphoethanolamine, n-C16:1) (periplasm) (EC 3.1.1.5), no gene assigned.
- H2O + H+ + L-2-Lysophosphatidylethanolamine -> Glycerophosphoethanolamine + ocdca in the cytosol. Lysophospholipase L1 (2-acylglycerophosphoethanolamine, n-C18:0) (periplasm) (EC 3.1.1.5), no gene assigned.
- H2O + L-2-Lysophosphatidylethanolamine -> H+ + Glycerophosphoethanolamine + octadecenoate in the cytosol. Lysophospholipase L1 (2-acylglycerophosphoethanolamine, n-C18:1) (periplasm) (EC 3.1.1.5), no gene assigned.
- H2O + 1-Acyl-sn-glycero-3-phosphoglycerol dodecanoyl -> H+ + ddca + Glycerophosphoglycerol in the cytosol. Lysophospholipase L1 (2-acylglycerophosphoglycerol, n-C12:0) (periplasm) (EC 3.1.1.5), no gene assigned.
- H2O + Glycerophosphoglycerol -> Glycerol-3-phosphate + Glycerol in the cytosol. Glycerophosphodiester phosphodiesterase (Glycerophosphoglycerol) (EC 3.1.4.46), no gene assigned.
- H2O + 1-Acyl-sn-glycero-3-phosphoglycerol tetradecanoyl -> H+ + Glycerophosphoglycerol + Myristic acid in the cytosol. Lysophospholipase L1 (2-acylglycerophosphoglycerol, n-C14:0) (periplasm) (EC 3.1.1.5), no gene assigned.
- H2O + 1-Acyl-sn-glycero-3-phosphoglycerol tetradec-7-enoyl -> H+ + Glycerophosphoglycerol + tetradecenoate in the cytosol. Lysophospholipase L1 (2-acylglycerophosphoglycerol, n-C14:1) (periplasm) (EC 3.1.1.5), no gene assigned.
- H2O + 1-Acyl-sn-glycero-3-phosphoglycerol hexadecanoyl -> H+ + Palmitate + Glycerophosphoglycerol in the cytosol. Lysophospholipase L1 (2-acylglycerophosphoglycerol, n-C16:0) (periplasm) (EC 3.1.1.5), no gene assigned.
- H2O + 1-Acyl-sn-glycero-3-phosphoglycerol hexadec-9-enoyl -> H+ + Glycerophosphoglycerol + hexadecenoate in the cytosol. Lysophospholipase L1 (2-acylglycerophosphoglycerol, n-C16:1) (periplasm) (EC 3.1.1.5), no gene assigned.
- H2O + 1-Acyl-sn-glycero-3-phosphoglycerol octadecanoyl -> H+ + ocdca + Glycerophosphoglycerol in the cytosol. Lysophospholipase L1 (2-acylglycerophosphoglycerol, n-C18:0) (periplasm) (EC 3.1.1.5), no gene assigned.
- H2O + 1-Acyl-sn-glycero-3-phosphoglycerol octadec-11-enoyl -> H+ + Glycerophosphoglycerol + octadecenoate in the cytosol. Lysophospholipase L1 (2-acylglycerophosphoglycerol, n-C18:1) (periplasm) (EC 3.1.1.5), no gene assigned.
- H2O + 2-dodecanoyl-sn-glycerol 3-phosphate -> H+ + Glycerol-3-phosphate + ddca in the cytosol. Lysophospholipase L2 (2-acylglycerophosphotidate, n-C12:0) (EC 3.1.1.5), no gene assigned.
- H2O + 2-tetradecanoyl-sn-glycerol 3-phosphate -> H+ + Glycerol-3-phosphate + Myristic acid in the cytosol. Lysophospholipase L2 (2-acylglycerophosphotidate, n-C14:0) (EC 3.1.1.5), no gene assigned.
- H2O + 2-tetradec-7-enoyl-sn-glycerol 3-phosphate -> H+ + Glycerol-3-phosphate + tetradecenoate in the cytosol. Lysophospholipase L2 (2-acylglycerophosphotidate, n-C14:1) (EC 3.1.1.5), no gene assigned.
- H2O + 2-hexadecanoyl-sn-glycerol 3-phosphate -> H+ + Glycerol-3-phosphate + Palmitate in the cytosol. Lysophospholipase L2 (2-acylglycerophosphotidate, n-C16:0) (EC 3.1.1.5), no gene assigned.
- H2O + 2-hexadec-9-enoyl-sn-glycerol 3-phosphate -> H+ + Glycerol-3-phosphate + hexadecenoate in the cytosol. Lysophospholipase L2 (2-acylglycerophosphotidate, n-C16:1) (EC 3.1.1.5), no gene assigned.
- H2O + 2-octadecanoyl-sn-glycerol 3-phosphate -> H+ + Glycerol-3-phosphate + ocdca in the cytosol. Lysophospholipase L2 (2-acylglycerophosphotidate, n-C18:0) (EC 3.1.1.5), no gene assigned.
- H2O + 2-octadec-11-enoyl-sn-glycerol 3-phosphate -> H+ + Glycerol-3-phosphate + octadecenoate in the cytosol. Lysophospholipase L2 (2-acylglycerophosphotidate, n-C18:1) (EC 3.1.1.5), no gene assigned.
- H2O + 2-Acyl-sn-glycero-3-phosphoethanolamine dodecanoyl -> H+ + Glycerophosphoethanolamine + ddca in the cytosol. Lysophospholipase L2 (2-acylglycerophosphoethanolamine, n-C12:0) (EC 3.1.1.5), no gene assigned.
- H2O + 2-Acyl-sn-glycero-3-phosphoethanolamine tetradecanoyl -> H+ + Glycerophosphoethanolamine + Myristic acid in the cytosol. Lysophospholipase L2 (2-acylglycerophosphoethanolamine, n-C14:0) (EC 3.1.1.5), no gene assigned.
- H2O + 2-Acyl-sn-glycero-3-phosphoethanolamine tetradec-7-enoyl -> H+ + Glycerophosphoethanolamine + tetradecenoate in the cytosol. Lysophospholipase L2 (2-acylglycerophosphoethanolamine, n-C14:1) (EC 3.1.1.5), no gene assigned.
- H2O + 2-Acyl-sn-glycero-3-phosphoethanolamine (n-C16:0) -> H+ + Palmitate + Glycerophosphoethanolamine in the cytosol. Lysophospholipase L2 (2-acylglycerophosphoethanolamine, n-C16:0) (EC 3.1.1.5), no gene assigned.
- H2O + 2-Acyl-sn-glycero-3-phosphoethanolamine hexadec-9-enoyl -> H+ + Glycerophosphoethanolamine + hexadecenoate in the cytosol. Lysophospholipase L2 (2-acylglycerophosphoethanolamine, n-C16:1) (EC 3.1.1.5), no gene assigned.
- H2O + 2-Acyl-sn-glycero-3-phosphoethanolamine (n-C18:0) -> H+ + Glycerophosphoethanolamine + ocdca in the cytosol. Lysophospholipase L2 (2-acylglycerophosphoethanolamine, n-C18:0) (EC 3.1.1.5), no gene assigned.
- H2O + 2-Acyl-sn-glycero-3-phosphoethanolamine octadec-11-enoyl -> H+ + Glycerophosphoethanolamine + octadecenoate in the cytosol. Lysophospholipase L2 (2-acylglycerophosphoethanolamine, n-C18:1) (EC 3.1.1.5), no gene assigned.
- H2O + 2-Acyl-sn-glycero-3-phosphoglycerol dodecanoyl -> H+ + ddca + Glycerophosphoglycerol in the cytosol. Lysophospholipase L2 (2-acylglycerophosphoglycerol, n-C12:0) (EC 3.1.1.5), no gene assigned.
- H2O + 2-Acyl-sn-glycero-3-phosphoglycerol tetradecanoyl -> H+ + Glycerophosphoglycerol + Myristic acid in the cytosol. Lysophospholipase L2 (2-acylglycerophosphoglycerol, n-C14:0) (EC 3.1.1.5), no gene assigned.
- H2O + 2-Acyl-sn-glycero-3-phosphoglycerol tetradec-7-enoyl -> H+ + Glycerophosphoglycerol + tetradecenoate in the cytosol. Lysophospholipase L2 (2-acylglycerophosphoglycerol, n-C14:1) (EC 3.1.1.5), no gene assigned.
- H2O + 2-Acyl-sn-glycero-3-phosphoglycerol hexadecanoyl -> H+ + Palmitate + Glycerophosphoglycerol in the cytosol. Lysophospholipase L2 (2-acylglycerophosphoglycerol, n-C16:0) (EC 3.1.1.5), no gene assigned.
- H2O + 2-Acyl-sn-glycero-3-phosphoglycerol hexadec-9-enoyl -> H+ + Glycerophosphoglycerol + hexadecenoate in the cytosol. Lysophospholipase L2 (2-acylglycerophosphoglycerol, n-C16:1) (EC 3.1.1.5), no gene assigned.
- H2O + 2-Acyl-sn-glycero-3-phosphoglycerol octadecanoyl -> H+ + ocdca + Glycerophosphoglycerol in the cytosol. Lysophospholipase L2 (2-acylglycerophosphoglycerol, n-C18:0) (EC 3.1.1.5), no gene assigned.
- H2O + 2-Acyl-sn-glycero-3-phosphoglycerol octadec-11-enoyl -> H+ + Glycerophosphoglycerol + octadecenoate in the cytosol. Lysophospholipase L2 (2-acylglycerophosphoglycerol, n-C18:1) (EC 3.1.1.5), no gene assigned.
- ATP + L-Lysine + H+ + tRNA(Lys) -> PPi + AMP + L-Lysine-tRNA (Lys) in the cytosol. Lysyl-tRNA synthetase (EC 6.1.1.6), no gene assigned.
- H2O + two disacharide linked murein units, pentapeptide crosslinked tetrapeptide (A2pm->D-ala) (middle of chain) <-> Ala-Ala + two disacharide linked murein units, tripeptide crosslinked tetrapeptide (A2pm->D-ala) (middle of chain) in the cytosol. murein L,D-carboxypeptidase (murein5px4p) (periplasm) (EC 3.4.17.13), no gene assigned.
- H2O + two linked disacharide pentapeptide murein units (uncrosslinked, middle of chain) <-> Ala-Ala + two linked disacharide pentapeptide and tripeptide murein units (uncrosslinked, middle of chain) in the cytosol. murein L,D-carboxypeptidase (murein5p5p) (periplasm) (EC 3.4.17.13), no gene assigned.
- H2O + dIMP -> Phosphate + H+ + Deoxyinosine in the cytosol. 5'-nucleotidase (dIMP) (EC 3.1.3.5), no gene assigned.
- H2O + GTP -> H+ + Guanosine + Triphosphate in the cytosol. Nucleoside triphosphate tripolyhydrolase (EC 3.1.5.1), no gene assigned.
- 2 H+ + phosphatidylserine didodecanoyl <-> CO2 + phosphatidylethanolamine didodecanoyl in the cytosol. Phosphatidylserine decarboxylase (n-C12:0) (EC 4.1.1.65), no gene assigned.
- 2 H+ + phosphatidylserine ditetradecanoyl <-> CO2 + phosphatidylethanolamine ditetradecanoyl in the cytosol. Phosphatidylserine decarboxylase (n-C14:0) (EC 4.1.1.65), no gene assigned.
- 2 H+ + phosphatidylserine ditetradec-7-enoyl <-> CO2 + phosphatidylethanolamine ditetradec-7-enoyl in the cytosol. Phosphatidylserine decarboxylase (n-C14:1) (EC 4.1.1.65), no gene assigned.
- 2 H+ + phosphatidylserine dihexadecanoyl <-> CO2 + phosphatidylethanolamine dihexadecanoyl in the cytosol. Phosphatidylserine decarboxylase (n-C16:0) (EC 4.1.1.65), no gene assigned.
- 2 H+ + phosphatidylserine dihexadec-9-enoyl <-> CO2 + phosphatidylethanolamine dihexadec-9enoyl in the cytosol. Phosphatidylserine decarboxylase (n-C16:1) (EC 4.1.1.65), no gene assigned.
- 2 H+ + phosphatidylserine dioctadecanoyl <-> CO2 + phosphatidylethanolamine dioctadecanoyl in the cytosol. Phosphatidylserine decarboxylase (n-C18:0) (EC 4.1.1.65), no gene assigned.
- 2 H+ + phosphatidylserine dioctadec-11-enoyl <-> CO2 + phosphatidylethanolamine dioctadec-11-enoyl in the cytosol. Phosphatidylserine decarboxylase (n-C18:1) (EC 4.1.1.65), no gene assigned.
- H2O + UDP-N-acetylglucosamine -> UMP + N-Acetyl-D-glucosamine1-phosphate in the cytosol. UDP-N-acetyl-D-glucosamine pyrophosphohydrolase (periplasm) (EC 3.6.1.45), no gene assigned.
- H2O + UDP-galactose -> UMP + D-Galactose 1-phosphate in the cytosol. UDPgalactose pyrophosphohydrolase (EC 3.6.1.45), no gene assigned.
- H2O + D-Galactose 1-phosphate -> Phosphate + H+ + Galactose in the cytosol. D-galactose 1-phosphatase (EC 3.1.3.10), no gene assigned.
- H2O + UDPglucuronate -> UMP + D-Glucuronate 1-phosphate in the cytosol. UDP-D-glucuronate pyrophosphohydrolase (periplasm) (EC 3.6.1.45), no gene assigned.
- Amylose <-> Glycogen in the cytosol. 1,4-alpha-glucan branching enzyme (EC 2.4.1.18), no gene assigned.
- Phosphate + H+ + Glycogen <-> Glucose-1-phosphate + glycogen(n-1) in the cytosol. cpd00155 phosphorylase (EC 2.4.1.1), no gene assigned.
- Phosphate + H+ + branching glycogen <-> Glucose-1-phosphate + glycogen(n-1)branch in the cytosol. glycogen phosphorylase (EC 2.4.1.1), no gene assigned.
- ADPglucose + glycogen(n-1) <-> ADP + Glycogen in the cytosol. glycogen synthase (ADPGlc) (EC 2.4.1.21), no gene assigned.
- Glycogen <-> branching glycogen in the cytosol. 1,4-alpha-glucan branching enzyme (glycogen -> bglycogen) (EC 2.4.1.18), no gene assigned.
- UDP-glucose + glycogen(n-1) <-> UDP + Glycogen in the cytosol. glycogen synthase (UDPGlc) (EC 2.4.1.11), no gene assigned.
- 2-Methylcitrate -> Pyruvate + Succinate in the cytosol. methyisocitrate lyase, mitochondrial (EC 4.1.3.30), no gene assigned.
- NADH + L-Glutamyl 5-phosphate <-> NAD + Phosphate + L-Glutamate5-semialdehyde in the cytosol. glutamate-5-semialdehyde dehydrogenase (EC 1.2.1.41), no gene assigned.
- ATP + CoA + H+ + hexacosanoate -> PPi + AMP + Hexacosanoyl-CoA in the cytosol. fatty-acid--CoA ligase (n-C26:0), peroxisomal (EC 6.2.1.3), no gene assigned.
- ATP + CoA + H+ + tetracosanoate -> PPi + AMP + Lignoceroyl-CoA in the cytosol. fatty-acid--CoA ligase (n-C24:0), peroxisomal (EC 6.2.1.3), no gene assigned.
- ATP + CoA + H+ + octadecynoate -> PPi + AMP + Octadecynoyl-CoA in the cytosol. fatty-acid--CoA ligase (octadecynoate) (EC 6.2.1.3), no gene assigned.
- S + Dethiobiotin -> 2 H+ + BIOT in the cytosol. biotin synthase (EC 2.8.1.6), no gene assigned.
- AIR -> Phosphate + Glycolaldehyde + Toxopyrimidine in the cytosol. 4-amino-5-hydroxymethyl-2-methylpyrimidine synthetase, no gene assigned.
- 2,3-Dihydroxy-3-methylvalerate -> H2O + (R)-2-Oxo-3-methylpentanoate in the cytosol. dihydroxy-acid dehydratase (2,3-dihydroxy-3-methylpentanoate) (EC 4.2.1.9), no gene assigned.
- Starch <-> Dextrin in the cytosol. alpha-amylase (EC 3.2.1.1), no gene assigned.
- H2O + Salicin-6P -> D-glucose-6-phosphate + Saligenin in the cytosol. Salicin 6-phosphate glucohydrolase (EC 3.2.1.86), no gene assigned.
- H2O + 1,4-beta-D-Xylan <-> Xylose in the cytosol. xylan 1,4-beta-xylosidase (EC 3.2.1.37), no gene assigned.
- ATP + CoA + Fatty acid (Iso-C16:1) -> PPi + AMP + Iso-C16:1 CoA in the cytosol. fatty-acid--CoA ligase (Iso-C16:1) (EC 6.2.1.3), no gene assigned.
- ATP + CoA + Fatty acid (Anteiso-C17:1) -> PPi + AMP + Anteiso-C17:1 CoA in the cytosol. fatty-acid--CoA ligase (anteiso-C17:1) (EC 6.2.1.3), no gene assigned.
- ATP + CoA + Fatty acid (Iso-C17:1) -> PPi + AMP + Iso-C17:1 CoA in the cytosol. fatty-acid--CoA ligase (Iso-C17:1) (EC 6.2.1.3), no gene assigned.
- H2O + CMP + H+ -> NH3 + UMP in the cytosol. dCMP deaminase (CMP) (EC 3.5.4.12), no gene assigned.
- NAD + GTP -> NADP + GDP in the cytosol. NAD kinase (GTP) (EC 2.7.1.23), no gene assigned.
- NAD + dGTP -> NADP + dGDP in the cytosol. NAD kinase (dGTP) (EC 2.7.1.23), no gene assigned.
- NAD + TTP -> NADP + dTDP in the cytosol. NAD kinase (dTTP) (EC 2.7.1.23), no gene assigned.
- H2O + ATP + Cbl <-> Phosphate + PPi + Calomide in the cytosol. cob(I)alamin adenosyltransferase (EC 2.5.1.17), no gene assigned.
- H2O + Phosphatidylglycerophosphate -> Phosphate + H+ + Phospatidylglycerol (Ecoli) in the cytosol. Phosphatidylglycerol phosphate phosphatase (Ecoli) (EC 3.1.3.27), no gene assigned.
- H+ + phosphatidylserine (Ecoli) -> CO2 + Phosphatidylethanolamine (Ecoli) in the cytosol. Phosphatidylserine decarboxylase (Ecoli) (EC 4.1.1.65), no gene assigned.
- 45 CDPglycerol + N-Acetyl-beta-D-mannosaminyl-1,4-N-acetyl-D- glucosaminyldiphosphoundecaprenol -> 45 CMP + Prenol-45n teichoic acid in the cytosol. CDP-glycerol:poly(glycerophosphate) glycerophosphotransferase (EC 2.7.8.12), no gene assigned.
- 45 UDP-glucose + Prenol-45n teichoic acid -> 45 UDP + Prenol-45n teichoic acid-glucose substituted in the cytosol. Poly(glycerol-phosphate) alpha-glucosyltransferase (EC 2.4.1.52), no gene assigned.
- CO2 + Diisoheptadecanoylphosphatidylethanolamine -> 2 H+ + Diisoheptadecanoylphosphatidylserine in the cytosol. isoheptadecanoyl-phosphatidylserine decarboxylase (EC 4.1.1.65), no gene assigned.
- CO2 + Dianteisoheptadecanoylphosphatidylethanolamine -> 2 H+ + Dianteisoheptadecanoylphosphatidylserine in the cytosol. anteisoheptadecanoyl-phosphatidylserine decarboxylase (EC 4.1.1.65), no gene assigned.
- CO2 + Diisotetradecanoylphosphatidylethanolamine -> 2 H+ + Diisotetradecanoylphosphatidylserine in the cytosol. isotetradecanoyl-phosphatidylserine decarboxylase (EC 4.1.1.65), no gene assigned.
- CO2 + Diisopentadecanoylphosphatidylethanolamine -> 2 H+ + Diisopentadecanoylphosphatidylserine in the cytosol. isopentadecanoyl-phosphatidylserine decarboxylase (EC 4.1.1.65), no gene assigned.
- CO2 + Dianteisopentadecanoylphosphatidylethanolamine -> 2 H+ + Dianteisopentadecanoylphosphatidylserine in the cytosol. anteisopentadecanoyl-phosphatidylserine decarboxylase (EC 4.1.1.65), no gene assigned.
- CO2 + Diisohexadecanoylphosphatidylethanolamine -> 2 H+ + Diisohexadecanoylphosphatidylserine in the cytosol. isohexadecanoyl-phosphatidylserine decarboxylase (EC 4.1.1.65), no gene assigned.
- ATP + 1,2-Diisoheptadecanoyl-sn-glycerol -> ADP + 1,2-diisoheptadecanoyl-sn-glycerol 3-phosphate in the cytosol. isoheptadecanoyl-Diacylglycerol kinase (EC 2.7.1.107), no gene assigned.
- ATP + 1,2-Dianteisoheptadecanoyl-sn-glycerol -> ADP + 1,2-dianteisoheptadecanoyl-sn-glycerol 3-phosphate in the cytosol. anteisoheptadecanoyl-Diacylglycerol kinase (EC 2.7.1.107), no gene assigned.
- ATP + 1,2-Diisotetradecanoyl-sn-glycerol -> ADP + 1,2-diisotetradecanoyl-sn-glycerol 3-phosphate in the cytosol. isotetradecanoyl-Diacylglycerol kinase (EC 2.7.1.107), no gene assigned.
- ATP + 1,2-Diisopentadecanoyl-sn-glycerol -> ADP + 1,2-diisopentadecanoyl-sn-glycerol 3-phosphate in the cytosol. isopentadecanoyl-Diacylglycerol kinase (EC 2.7.1.107), no gene assigned.
- ATP + 1,2-Dianteisopentadecanoyl-sn-glycerol -> ADP + 1,2-dianteisopentadecanoyl-sn-glycerol 3-phosphate in the cytosol. anteisopentadecanoyl-Diacylglycerol kinase (EC 2.7.1.107), no gene assigned.
- ATP + 1,2-Diisohexadecanoyl-sn-glycerol -> ADP + 1,2-diisohexadecanoyl-sn-glycerol 3-phosphate in the cytosol. isohexadecanoyl-Diacylglycerol kinase (EC 2.7.1.107), no gene assigned.
- 24 CDPglycerol + Diglucosyl-1,2 dipalmitoylglycerol -> 24 CMP + Palmitoyllipoteichoic acid (n=24), linked, unsubstituted in the cytosol. palmitoyl-lipoteichoic acid synthesis (n=24), linked, unsubstituted (EC 2.7.8.12), no gene assigned.
- 24 UDP-glucose + Palmitoyllipoteichoic acid (n=24), linked, unsubstituted -> 24 UDP + Palmitoyllipoteichoic acid (n=24), linked, glucose substituted in the cytosol. palmitoyl-lipoteichoic acid synthesis (n=24), linked, glucose substituted (EC 2.4.1.52), no gene assigned.
- 24 CDPglycerol + Diglucosyl-1,2 dimyristoylglycerol -> 24 CMP + Myristoyllipoteichoic acid (n=24), linked, unsubstituted in the cytosol. myristoyl-lipoteichoic acid synthesis (n=24), linked, unsubstituted (EC 2.7.8.12), no gene assigned.
- 24 UDP-glucose + Myristoyllipoteichoic acid (n=24), linked, unsubstituted -> 24 UDP + Myristoyllipoteichoic acid (n=24), linked, glucose substituted in the cytosol. myristoyl-lipoteichoic acid synthesis (n=24), linked, glucose substituted (EC 2.4.1.52), no gene assigned.
- 24 CDPglycerol + Diglucosyl-1,2 distearoylglycerol -> 24 CMP + Stearoyllipoteichoic acid (n=24), linked, unsubstituted in the cytosol. stearoyl-lipoteichoic acid synthesis (n=24), linked, unsubstituted (EC 2.7.8.12), no gene assigned.
- 24 UDP-glucose + Stearoyllipoteichoic acid (n=24), linked, unsubstituted -> 24 UDP + Stearoyllipoteichoic acid (n=24), linked, glucose substituted in the cytosol. stearoyl-lipoteichoic acid synthesis (n=24), linked, glucose substituted (EC 2.4.1.52), no gene assigned.
- 24 CDPglycerol + Diglucosyl-1,2 diisoheptadecanoylglycerol -> 24 CMP + Isoheptadecanoyllipoteichoic acid (n=24), linked, unsubstituted in the cytosol. isoheptadecanoyl-lipoteichoic acid synthesis (n=24), linked, unsubstituted (EC 2.7.8.12), no gene assigned.
- 24 UDP-glucose + Isoheptadecanoyllipoteichoic acid (n=24), linked, unsubstituted -> 24 UDP + Isoheptadecanoyllipoteichoic acid (n=24), linked, glucose substituted in the cytosol. isoheptadecanoyl-lipoteichoic acid synthesis (n=24), linked, glucose substituted (EC 2.4.1.52), no gene assigned.
- 24 CDPglycerol + Diglucosyl-1,2 dianteisoheptadecanoylglycerol -> 24 CMP + Anteisoheptadecanoyllipoteichoic acid (n=24), linked, unsubstituted in the cytosol. anteisoheptadecanoyl-lipoteichoic acid synthesis (n=24), linked, unsubstituted (EC 2.7.8.12), no gene assigned.
- 24 UDP-glucose + Anteisoheptadecanoyllipoteichoic acid (n=24), linked, unsubstituted -> 24 UDP + Anteisoheptadecanoyllipoteichoic acid (n=24), linked, glucose substituted in the cytosol. anteisoheptadecanoyl-lipoteichoic acid synthesis (n=24), linked, glucose substituted (EC 2.4.1.52), no gene assigned.
- 24 CDPglycerol + Diglucosyl-1,2 diisotetradecanoylglycerol -> 24 CMP + Isotetradecanoyllipoteichoic acid (n=24), linked, unsubstituted in the cytosol. isotetradecanoyl-lipoteichoic acid synthesis (n=24), linked, unsubstituted (EC 2.7.8.12), no gene assigned.
- 24 UDP-glucose + Isotetradecanoyllipoteichoic acid (n=24), linked, unsubstituted -> 24 UDP + Isotetradecanoyllipoteichoic acid (n=24), linked, glucose substituted in the cytosol. isotetradecanoyl-lipoteichoic acid synthesis (n=24), linked, glucose substituted (EC 2.4.1.52), no gene assigned.
- 24 CDPglycerol + Diglucosyl-1,2 diisopentadecanoylglycerol -> 24 CMP + Isopentadecanoyllipoteichoic acid (n=24), linked, unsubstituted in the cytosol. isopentadecanoyl-lipoteichoic acid synthesis (n=24), linked, unsubstituted (EC 2.7.8.12), no gene assigned.
- 24 UDP-glucose + Isopentadecanoyllipoteichoic acid (n=24), linked, unsubstituted -> 24 UDP + Isopentadecanoyllipoteichoic acid (n=24), linked, glucose substituted in the cytosol. isopentadecanoyl-lipoteichoic acid synthesis (n=24), linked, glucose substituted (EC 2.4.1.52), no gene assigned.
- 24 CDPglycerol + Diglucosyl-1,2 dianteisopentadecanoylglycerol -> 24 CMP + Anteisopentadecanoyllipoteichoic acid (n=24), linked, unsubstituted in the cytosol. anteisopentadecanoyl-lipoteichoic acid synthesis (n=24), linked, unsubstituted (EC 2.7.8.12), no gene assigned.
- 24 UDP-glucose + Anteisopentadecanoyllipoteichoic acid (n=24), linked, unsubstituted -> 24 UDP + Anteisopentadecanoyllipoteichoic acid (n=24), linked, glucose substituted in the cytosol. anteisopentadecanoyl-lipoteichoic acid synthesis (n=24), linked, glucose substituted (EC 2.4.1.52), no gene assigned.
- 24 CDPglycerol + Diglucosyl-1,2 diisohexadecanoylglycerol -> 24 CMP + Isohexadecanoyllipoteichoic acid (n=24), linked, unsubstituted in the cytosol. isohexadecanoyl-lipoteichoic acid synthesis (n=24), linked, unsubstituted (EC 2.7.8.12), no gene assigned.
- 24 UDP-glucose + Isohexadecanoyllipoteichoic acid (n=24), linked, unsubstituted -> 24 UDP + Isohexadecanoyllipoteichoic acid (n=24), linked, glucose substituted in the cytosol. isohexadecanoyl-lipoteichoic acid synthesis (n=24), linked, glucose substituted (EC 2.4.1.52), no gene assigned.
- ATP + CoA + H+ + fa1 -> PPi + AMP + Iso-C14:0 CoA in the cytosol. fatty-acid--CoA ligase (Iso-C14:0) (EC 6.2.1.3), no gene assigned.
- ATP + CoA + H+ + fa4 -> PPi + AMP + Anteiso-C15:0 CoA in the cytosol. fatty-acid--CoA ligase (anteiso-C15:0) (EC 6.2.1.3), no gene assigned.
- ATP + CoA + H+ + fa3 -> PPi + AMP + Iso-C15:0 CoA in the cytosol. fatty-acid--CoA ligase (Iso-C15:0) (EC 6.2.1.3), no gene assigned.
- ATP + CoA + H+ + fa6 -> PPi + AMP + Iso-C16:0 CoA in the cytosol. fatty-acid--CoA ligase (Iso-C16:0) (EC 6.2.1.3), no gene assigned.
- ATP + CoA + H+ + fa12 -> PPi + AMP + Anteiso-C17:0 CoA in the cytosol. fatty-acid--CoA ligase (anteiso-C17:0) (EC 6.2.1.3), no gene assigned.
- ATP + CoA + H+ + fa11 -> PPi + AMP + Iso-C17:0 CoA in the cytosol. fatty-acid--CoA ligase (Iso-C17:0) (EC 6.2.1.3), no gene assigned.
- S-Adenosyl-L-methionine + tRNA guanine -> S-Adenosyl-homocysteine + H+ + tRNA containing N1-methylguanine in the cytosol. S-Adenosyl-L-methionine:tRNA (guanine-N1-)-methyltransferase (EC 2.1.1.31), no gene assigned.
- S-Adenosyl-L-methionine + tRNA guanine -> S-Adenosyl-homocysteine + tRNA containing N7-methylguanine in the cytosol. S-Adenosyl-L-methionine:tRNA (guanine-N7-)-methyltransferase (EC 2.1.1.33), no gene assigned.
- S-Adenosyl-L-methionine + tRNA guanine -> S-Adenosyl-homocysteine + H+ + tRNA containing 2'-O-methylguanosine in the cytosol. S-Adenosyl-L-methionine:tRNA (guanosine-2'-O-)-methyltransferase (EC 2.1.1.34), no gene assigned.
- H2O + Penicillin G -> H+ + Benzylpenicilloic acid in the cytosol. rxn11599 (EC 3.5.2.6), no gene assigned.
- Fe2+ + Protoporphyrin <-> Heme + 2 H+ in the cytosol. ferrochelatase, no gene assigned.
- PPi + AICAR <-> PRPP + C04051 in the cytosol. adenine phosphoribosyltransferase (EC 2.4.2.7), no gene assigned.
- H2O + Gly-Cys -> Glycine + L-Cysteine in the cytosol. Gly-Cys aminopeptidase (EC 3.4.11.2), no gene assigned.
- H2O + Gly-Leu -> Glycine + L-Leucine in the cytosol. Gly-Leu aminopeptidase (EC 3.4.11.2), no gene assigned.
- H2O + Gly-Phe -> Glycine + L-Phenylalanine in the cytosol. Gly-Phe aminopeptidase (EC 3.4.11.2), no gene assigned.
- H2O + Gly-Tyr -> Glycine + L-Tyrosine in the cytosol. Gly-Try aminopeptidase (EC 3.4.11.2), no gene assigned.
- H2O + Crotonyl-CoA <-> 3-Hydroxybutyryl-CoA in the cytosol. 3-Hydroxybutyryl-CoA-hydratase, no gene assigned.
- NAD + 3-Hydroxybutyryl-CoA <-> NADH + H+ + Acetoacetyl-CoA in the cytosol. 3-Hydroxybutyryl-CoA-reductase, no gene assigned.
- 2 Undecaprenyl-diphospho-N-acetylmuramoyl--N-acetylglucosamine-L-ala-D-glu-meso-2-6-diaminopimeloyl-D-ala-D-ala -> 2 H+ + 2 Bactoprenyl diphosphate + two linked disacharide pentapeptide murein units (uncrosslinked, middle of chain) in the cytosol. Peptidoglycan subunit synthesis, no gene assigned.
- ATP + N-Acetyl-D-hexosamine <-> ADP + N-Acetyl-alpha-D-hexosamine 1-phosphate in the cytosol. ATP:N-acetyl-D-hexosamine 1-phosphotransferase (EC 2.7.1.162), no gene assigned.
- ATP + tRNA uridine + C15812 <-> PPi + AMP + C15811 + tRNA containing s2U in the cytosol. [enzyme]-S-sulfanylcysteine:tRNA-uridine sulfurtransferase(ATP-hydrolysing) (EC 2.8.1.4), no gene assigned.
- H2O + cdiGMP <-> 5'-Phosphoguanylyl(3'->5')guanosine in the cytosol. cyclic bis(3->5')diguanylate 3-guanylylhydrolase (EC 3.1.4.52), no gene assigned.
- ATP + Protein tyrosine -> ADP + Protein tyrosine phosphate in the cytosol. ATP:[protein]-L-tyrosine O-phosphotransferase (receptor-type) (EC 2.7.10.1, 2.7.10.2, 2.7.12.1, 2.7.12.2), no gene assigned.
- H2O + Protein tyrosine phosphate -> Phosphate + H+ + Protein tyrosine in the cytosol. Protein-tyrosine-phosphate phosphohydrolase (EC 3.1.3.48), no gene assigned.